# Glutathione metabolism - Simiduia agarivorans
KEGG pathway saga00480
Organism: Simiduia agarivorans (Prokaryotes > Bacteria > other Gammaproteobacteria > Simiduia)
The steps and any description are KEGG's general ones. This genome's genes are matched to them by orthology.
Class: Metabolism > Metabolism of other amino acids

## Glutathione biosynthesis, glutamate => glutathione (module M00118, complete in this genome)
(1) L-Glutamate => gamma-L-Glutamyl-L-cysteine. ATP + L-Glutamate + L-Cysteine <=> ADP + Orthophosphate + gamma-L-Glutamyl-L-cysteine (R00894, EC 6.3.2.2). Catalysed by glutamate---cysteine ligase: M5M_13010.
(2) gamma-L-Glutamyl-L-cysteine => Glutathione. ATP + gamma-L-Glutamyl-L-cysteine + Glycine <=> ADP + Orthophosphate + Glutathione (R00497, EC 6.3.2.3). Catalysed by glutathione synthase: M5M_11265.

## Further reactions
* 5-Oxoproline => L-Glutamate. ATP + 5-Oxoproline + 2 H2O <=> ADP + Orthophosphate + L-Glutamate (R00251, EC 3.5.2.9). Catalysed by 5-oxoprolinase (ATP-hydrolysing) subunit A: M5M_11900.
* Glutathione => Glutathione disulfide. Hydrogen peroxide + 2 Glutathione <=> Glutathione disulfide + 2 H2O (R00274, EC 1.11.1.9). Catalysed by glutathione peroxidase: M5M_08600, M5M_15040.
* Glutathione => Cys-Gly + L-Glutamate. Glutathione + H2O <=> Cys-Gly + L-Glutamate (R00494, EC 3.4.19.13). Catalysed by gamma-glutamyltranspeptidase / glutathione hydrolase: M5M_01870.
* Cys-Gly => Glycine + L-Cysteine. Cys-Gly + H2O <=> L-Cysteine + Glycine (R00899, EC 3.4.11.1, 3.4.11.2, 3.4.13.-). Catalysed by leucyl aminopeptidase: M5M_05660; aminopeptidase N: pepN (M5M_00975), M5M_16440; dipeptidase D: M5M_04985.
* Glutathione + L-Amino acid => (5-L-Glutamyl)-L-amino acid + Cys-Gly. Glutathione + L-Amino acid <=> Cys-Gly + (5-L-Glutamyl)-L-amino acid (R01262, EC 2.3.2.2). Catalysed by gamma-glutamyltranspeptidase / glutathione hydrolase: M5M_01870.
* Spermidine + Glutathione => Glutathionylspermidine. ATP + Glutathione + Spermidine <=> ADP + Orthophosphate + Glutathionylspermidine (R01917, EC 6.3.1.8). Catalysed by glutathionylspermidine amidase/synthetase: M5M_11030.
* Glutathionylspermidine => Spermidine + Glutathione. Glutathionylspermidine + H2O <=> Glutathione + Spermidine (R01918, EC 3.5.1.78). Catalysed by glutathionylspermidine amidase/synthetase: M5M_11030.
* RX + Glutathione => R-S-Glutathione. RX + Glutathione <=> Halide + R-S-Glutathione (R03522, EC 2.5.1.18). Catalysed by glutathione S-transferase: M5M_13470, M5M_17390, M5M_18735; prostaglandin-H2 D-isomerase / glutathione transferase: M5M_17045.
* R-S-Glutathione => R-S-Cysteinylglycine + L-Glutamate. R-S-Glutathione + H2O <=> R-S-Cysteinylglycine + L-Glutamate (R03916, EC 2.3.2.2). Catalysed by gamma-glutamyltranspeptidase / glutathione hydrolase: M5M_01870.
* R-S-Cysteinylglycine => S-Substituted L-cysteine + Glycine. R-S-Cysteinylglycine + H2O <=> S-Substituted L-cysteine + Glycine (R04951, EC 3.4.11.1, 3.4.11.2, 3.4.13.-). Catalysed by leucyl aminopeptidase: M5M_05660; aminopeptidase N: pepN, M5M_16440; dipeptidase D: M5M_04985.
* NADP+ => NADPH. Isocitrate + NADP+ <=> 2-Oxoglutarate + CO2 + NADPH + H+ (R00267, EC 1.1.1.42). Catalysed by isocitrate dehydrogenase: M5M_03030, M5M_03140.
* NADP+ => NADPH. 6-Phospho-D-gluconate + NADP+ <=> D-Ribulose 5-phosphate + CO2 + NADPH + H+ (R01528, EC 1.1.1.44). Catalysed by 6-phosphogluconate dehydrogenase: M5M_15980.
* NADP+ => NADPH. beta-D-Glucose 6-phosphate + NADP+ <=> D-Glucono-1,5-lactone 6-phosphate + NADPH + H+ (R02736, EC 1.1.1.363, 1.1.1.49). Catalysed by glucose-6-phosphate 1-dehydrogenase: M5M_19475.
* L-Ornithine => Putrescine. L-Ornithine <=> Putrescine + CO2 (R00670, EC 4.1.1.17). Catalysed by ornithine decarboxylase: M5M_07035.

## Other genes on the map
* [EC:3.4.13.-]

## Modules complete in this genome
* Glutathione biosynthesis, glutamate => glutathione (M00118)
